Pyridoxine 5'-phosphate biosynthesis in Chiloscyllium punctatum

Class: Cofactor biosynthesis. Proteins placed by automatic annotation (unreviewed entries).

Sub-pathway: pyridoxine 5'-phosphate from D-erythrose 4-phosphate
Step 3 of 5: phosphoserine transaminase (EC 2.6.1.52). Genes: chiPu_0010039 (A0A401SMF4)
  4-(phosphooxy)-L-threonine + 2-oxoglutarate = (R)-3-hydroxy-2-oxo-4-phosphooxybutanoate + L-glutamate [RHEA:16573]
  O-phospho-L-serine + 2-oxoglutarate = 3-phosphooxypyruvate + L-glutamate [RHEA:14329]
